2763654.3 (emmamglass/ProbioticsAndWomensHealth): Lipopolysaccharide biosynthesis
Organism: Luoshenia tenuis
8 reactions and 5 genes.
The model file names no subsystems; reactions are grouped by the subsystem or pathway that their identifiers have in BiGG, VMH, KEGG or MetaCyc, so a group may be only a fragment of its pathway.
The model names genes by KEGG entries, such as bacc:BRDCF_p905. These are probably homologs, not this organism's own genes.

- UDP-2,3-bis(3-hydroxytetradecanoyl)glucosamine + Lipid X <-> Lipid A disaccharide + UDP in the cytosol. Udp-2,3-Bis(3-Hydroxytetradecanoyl)Glucosamine:2,3-Bis-(3-Hydroxytetradecanoyl)-Alpha-D-Glucosaminyl-1-Phosphate 2,3-Bis(3-Hydroxytetradecanoyl)-Glucosaminyltransferase (EC 2.4.1.182), encoded by bacc:BRDCF_p905.
- Sedoheptulose7-phosphate <-> D-Glycero-D-manno-heptose7-phosphate in the cytosol. sedoheptulose 7-phosphate isomerase (EC 5.3.1.28), encoded by tep:TepRe1_0718.
- ATP + D-Glycero-D-manno-heptose7-phosphate <-> D-Glycero-D-manno-heptose1-7-bisphosphate + ADP + H+ in the cytosol. D-glycero-D-manno-heptose 7-phosphate kinase (EC 2.7.1.167), encoded by tep:TepRe1_0720.
- H2O + D-Glycero-D-manno-heptose1-7-bisphosphate <-> Phosphate + D-Glycero-D-manno-heptose1-phosphate in the cytosol. D-Glycero-Beta-D-Manno-Heptose 1,7-Bisphosphate 7-Phosphohydrolase (EC 3.1.3.82), encoded by hals:D7D81_11300.
- D-Glycero-D-manno-heptose1-phosphate + ATP -> ADP-D-glycero-D-manno-heptose + PPi in the cytosol. D-glycero-D-manno-hepose 1-phosphate adenyltransferase (EC 2.7.7.70), encoded by tep:TepRe1_0720.
- Sedoheptulose7-phosphate <-> (5R)-5-[(1R)-1-hydroxy-2-(phosphonatooxy)ethyl]-alpha-D-lyxopyranose in the cytosol. D-glycero-alpha-D-manno-heptose 7-phosphate aldose-ketose-isomerase (EC 5.3.1.28), encoded by tep:TepRe1_0718.
- kdo2-lipid a + ACP <-> Lauroyl-KDO2-lipid IV(A) + Myristoyl-ACP in the cytosol. Endotoxin Synthesis (myristoyl transferase) (EC 2.3.1.-), encoded by btrh:F543_17070.
- (5R)-5-[(1R)-1-hydroxy-2-(phosphonatooxy)ethyl]-1-O-phosphonato-alpha-D-lyxopyranose + H2O <-> 1-O-phosphonato-D-glycero-alpha-D-manno-heptopyranose + Phosphate in the cytosol. D-Glycero-Alpha-D-Manno-Heptose 1,7-Bisphosphate 7-Phosphohydrolase (EC 3.1.3.83), encoded by hals:D7D81_11300.